Gut microbiome atlas model msp_0979: Glycine, serine and threonine metabolism
Organism: unclassified Christensenellaceae-Catabacteriaceae (metagenomic species pangenome msp_0979)
17 reactions.
The model file names no subsystems; reactions are grouped by the subsystem or pathway that their identifiers have in BiGG, VMH, KEGG or MetaCyc, so a group may be only a fragment of its pathway.

- ATP + L-Aspartate + H+ ⇌ ADP + 4-Phospho-L-aspartate in the cytosol. ATP:L-aspartate 4-phosphotransferase (EC 2.7.2.4), no gene assigned.
- NADP + Phosphate + L-Aspartate4-semialdehyde ⇌ NADPH + 4-Phospho-L-aspartate in the cytosol. L-Aspartate-4-semialdehyde:NADP+ oxidoreductase (phosphorylating) (EC 1.2.1.11), no gene assigned.
- H2O + Cystathionine ⇌ NH3 + L-Cysteine + 2-Oxobutyrate in the cytosol. L-Cystathionine Lysteine-lyase (deaminating) (EC 4.4.1.1), no gene assigned.
- NADH + H+ + Hydroxypyruvate → NAD + Glycerate in the cytosol. D-Glycerate:NADP+ 2-oxidoreductase (EC 1.1.1.26, 1.1.1.29, 1.1.1.81), no gene assigned.
- NADPH + H+ + Hydroxypyruvate → NADP + Glycerate in the cytosol. D-Glycerate:NADP+ 2-oxidoreductase (EC 1.1.1.79, 1.1.1.81), no gene assigned.
- NADH + H+ + L-2-Amino-acetoacetate → NAD + L-Threonine in the cytosol. L-Threonine:NAD+ oxidoreductase (EC 1.1.1.103), no gene assigned.
- L-Threonine → NH3 + 2-Oxobutyrate in the cytosol. L-threonine ammonia-lyase (EC 4.3.1.19), no gene assigned.
- H2O + O-Phospho-L-homoserine → Phosphate + H+ + L-Threonine in the cytosol. O-Phospho-L-homoserine phospho-lyase (adding water) (EC 4.2.3.1, 4.2.99.2), no gene assigned.
- L-Allothreonine → Glycine + Acetaldehyde in the cytosol. L-Allothreonine acetaldehyde-lyase (EC 4.1.2.5), no gene assigned.
- 2-Oxoglutarate + Glycine ⇌ L-Glutamate + Glyoxalate in the cytosol. Glycine:2-oxoglutarate aminotransferase (EC 2.6.1.4), no gene assigned.
- 2-Oxoglutarate + phosphoserine ⇌ L-Glutamate + 3-Phosphonooxypyruvate in the cytosol. 3-Phosphoserine:2-oxoglutarate aminotransferase (EC 2.6.1.52), no gene assigned.
- L-Glutamate + L-Aspartate4-semialdehyde ⇌ 2-Oxoglutarate + L-2,4-Diaminobutyrate in the cytosol. L-2,4-diaminobutyrate:2-oxoglutarate 4-aminotransferase (EC 2.6.1.76), no gene assigned.
- H+ + L-2,4-Diaminobutyrate → CO2 + 1,3-Propanediamine in the cytosol. L-2,4-diaminobutanoate carboxy-lyase (EC 4.1.1.86), no gene assigned.
- NADH + H+ + 3-Phosphonooxypyruvate → NAD + 3-Phosphoglycerate in the cytosol. 3-Phospho-D-glycerate:NAD+ 2-oxidoreductase (EC 1.1.1.95), no gene assigned.
- Glycine + Acetaldehyde → L-Threonine in the cytosol. L-Threonine acetaldehyde-lyase (EC 4.1.2.5), no gene assigned.
- H2O + Glycine + 5-10-Methylenetetrahydrofolate ⇌ L-Serine + Tetrahydrofolate in the cytosol. 5,10-Methylenetetrahydrofolate:glycine hydroxymethyltransferase (EC 2.1.2.1), no gene assigned.
- L-Serine → NH3 + Pyruvate in the cytosol. L-serine ammonia-lyase (EC 4.2.1.13, 4.3.1.15, 4.3.1.17, 4.3.1.19), no gene assigned.